N(7)-methylguanine-tRNA biosynthesis in Momordica charantia

Class: tRNA modification. Proteins placed by automatic annotation (unreviewed entries).

Member: tRNA (guanine(46)-N(7))-methyltransferase (EC 2.1.1.33). Genes: LOC111005201 (A0A6J1BTJ1)
  guanosine(46) in tRNA + S-adenosyl-L-methionine = N(7)-methylguanosine(46) in tRNA + S-adenosyl-L-homocysteine [RHEA:42708]
Other members. Genes: LOC111018494 (A0A6J1D9K9)
